Pathway: Ribosome - Flavisolibacter ginsenosidimutans
KEGG pathway fgg03010
Organism: Flavisolibacter ginsenosidimutans (Prokaryotes > Bacteria > Bacteroidota > Flavisolibacter)
Projected from a reference pathway through KEGG orthologs, so not all of it need apply to this organism.
Class: Genetic Information Processing > Translation

Genes
  FSB75_20535: 16S ribosomal RNA [K01977]
  FSB75_20550: 23S ribosomal RNA [K01980]
  rrf (FSB75_20555): 5S ribosomal RNA [K01985]
  FSB75_09970: 30S ribosomal protein S1 [K02945]
  rpsB (FSB75_15355): 30S ribosomal protein S2 [K02967]
  rpsC (FSB75_10060): 30S ribosomal protein S3 [K02982]
  rpsD (FSB75_08710): 30S ribosomal protein S4 [K02986]
  FSB75_10005: 30S ribosomal protein S5 [K02988]
  rpsF (FSB75_20440): 30S ribosomal protein S6 [K02990]
  rpsG (FSB75_10125): 30S ribosomal protein S7 [K02992]
  rpsH (FSB75_10020): 30S ribosomal protein S8 [K02994]
  rpsI (FSB75_15360): 30S ribosomal protein S9 [K02996]
  rpsJ (FSB75_10095): 30S ribosomal protein S10 [K02946]
  rpsK (FSB75_08705): 30S ribosomal protein S11 [K02948]
  FSB75_10130: 30S ribosomal protein S12 [K02950]
  rpsM (FSB75_08700): 30S ribosomal protein S13 [K02952]
  rpsN (FSB75_10025): 30S ribosomal protein S14 [K02954]
  rpsO (FSB75_03360): 30S ribosomal protein S15 [K02956]
  rpsP (FSB75_05515): 30S ribosomal protein S16 [K02959]
  rpsQ (FSB75_10045): 30S ribosomal protein S17 [K02961]
  rpsR (FSB75_20435): 30S ribosomal protein S18 [K02963]
  rpsS (FSB75_10070): 30S ribosomal protein S19 [K02965]
  FSB75_07670: 30S ribosomal protein S20 [K02968]
  FSB75_21220: 30S ribosomal protein S21 [K02970]
  FSB75_16890: 30S ribosomal protein THX [K19033]
  FSB75_21300: 50S ribosomal protein L1 [K02863]
  rplB (FSB75_10075): 50S ribosomal protein L2 [K02886]
  FSB75_10090: 50S ribosomal protein L3 [K02906]
  rplD (FSB75_10085): 50S ribosomal protein L4 [K02926]
  rplE (FSB75_10030): 50S ribosomal protein L5 [K02931]
  FSB75_10015: 50S ribosomal protein L6 [K02933]
  rplI (FSB75_20430): 50S ribosomal protein L9 [K02939]
  FSB75_21305: 50S ribosomal protein L10 [K02864]
  rplK (FSB75_21295): 50S ribosomal protein L11 [K02867]
  FSB75_21310: 50S ribosomal protein L7/L12 [K02935]
  rplM (FSB75_15365): 50S ribosomal protein L13 [K02871]
  rplN (FSB75_10040): 50S ribosomal protein L14 [K02874]
  FSB75_09995: 50S ribosomal protein L15 [K02876]
  rplP (FSB75_10055): 50S ribosomal protein L16 [K02878]
  FSB75_08720: 50S ribosomal protein L17 [K02879]
  FSB75_10010: 50S ribosomal protein L18 [K02881]
  FSB75_20010: 50S ribosomal protein L19 [K02884]
  rplT (FSB75_01725): 50S ribosomal protein L20 [K02887]
  rplU (FSB75_09720): 50S ribosomal protein L21 [K02888]
  FSB75_10065: 50S ribosomal protein L22 [K02890]
  FSB75_10080: 50S ribosomal protein L23 [K02892]
  FSB75_10035: 50S ribosomal protein L24 [K02895]
  FSB75_13455: 50S ribosomal protein L25 [K02897]
  FSB75_09725: 50S ribosomal protein L27 [K02899]
  rpmB (FSB75_04635): 50S ribosomal protein L28 [K02902]
  FSB75_10050: 50S ribosomal protein L29 [K02904]
  rpmD (FSB75_10000): 50S ribosomal protein L30 [K02907]
  FSB75_01685: type B 50S ribosomal protein L31 [K02909]
  rpmF (FSB75_10230): 50S ribosomal protein L32 [K02911]
  rpmG (FSB75_04630): 50S ribosomal protein L33 [K02913]
  FSB75_14605: 50S ribosomal protein L34 [K02914]
  rpmI (FSB75_01720): 50S ribosomal protein L35 [K02916]
  FSB75_08695: 50S ribosomal protein L36 [K02919]
